EMBL GEMs Komagataeibacter hansenii ATCC 23769: Alternate Carbon Metabolism
Organism: Komagataeibacter hansenii ATCC 23769
77 reactions and 65 genes.
The model file names no subsystems; reactions are grouped by the subsystem or pathway that their identifiers have in BiGG, VMH, KEGG or MetaCyc, so a group may be only a fragment of its pathway.

1. S-Propane-1,2-diol facilitated transport (12PPDt)
   (S)-Propane-1,2-diol [extracellular space] ⇌ (S)-Propane-1,2-diol [cytosol]
   Genes: WP_003619446.1

2. 2-dehydro-D-gluconate reductase (NADH) (2DGLCNRx)
   H+ + Nicotinamide adenine dinucleotide - reduced + 2-Dehydro-D-gluconate → D-Gluconate + Nicotinamide adenine dinucleotide  (cytosol)
   Genes: WP_003619721.1 or WP_003621174.1

3. 5-dehydro-D-gluconate reductase (5DGLCNR), EC 1.1.1.69
   5-Dehydro-D-gluconate + H+ + Nicotinamide adenine dinucleotide phosphate - reduced ⇌ D-Gluconate + Nicotinamide adenine dinucleotide phosphate  (cytosol)
   Genes: WP_003619706.1

4. Gluconokinase (GNK), EC 2.7.1.12
   ATP + D-Gluconate → 6-Phospho-D-gluconate + ADP + H+  (cytosol)
   Genes: WP_003617310.1 or WP_003620875.1

5. 2-dehydro-D-gluconate reductase (NADPH) (2DGLCNRy), EC 1.1.1.215
   H+ + Nicotinamide adenine dinucleotide phosphate - reduced + 2-Dehydro-D-gluconate → D-Gluconate + Nicotinamide adenine dinucleotide phosphate  (cytosol)
   Genes: WP_003619721.1 or WP_003621174.1

6. Arabinose-5-phosphate isomerase (A5PISO), EC 5.3.1.13
   D-Ribulose 5-phosphate ⇌ D-Arabinose 5-phosphate  (cytosol)
   Genes: WP_003618123.1

7. N-acetylmuramate 6-phosphate hydrolase (ACM6PH), EC 4.2.1.126
   N-acetylmuramate 6-phosphate + H2O → N-Acetyl-D-glucosamine 6-phosphate + D-Lactate  (cytosol)
   Genes: WP_040510689.1

8. N-acetylglucosamine-6-phosphate deacetylase (AGDC), EC 3.5.1.25
   N-Acetyl-D-glucosamine 6-phosphate + H2O → Acetate + D-Glucosamine 6-phosphate  (cytosol)
   Genes: nagA [WP_003619394_1]

9. Glucosamine-6-phosphate deaminase (G6PDA), EC 3.5.99.6
   D-Glucosamine 6-phosphate + H2O → D-Fructose 6-phosphate + Ammonium  (cytosol)
   Genes: IFJ82_RS08600 [WP_003619786_1] or WP_040511862.1

10. Mannose-6-phosphate isomerase (MAN6PI), EC 5.3.1.8
   D-Mannose 6-phosphate ⇌ D-Fructose 6-phosphate  (cytosol)
   Genes: WP_003616810.1

11. Adenosine hydrolase (ADNUC), EC 3.2.2.8
   Adenosine + H2O → Adenine + D-Ribose  (cytosol)
   Genes: WP_040511463.1

12. Ribokinase (RBK), EC 2.7.1.15
   ATP + D-Ribose → ADP + H+ + Alpha-D-Ribose 5-phosphate  (cytosol)
   Genes: IFJ82_RS02465 [WP_003621556_1] or IFJ82_RS03610 [WP_003621993_1]

13. Alcohol dehydrogenase (glycerol) (ALCD19), EC 1.1.1.72
   D-Glyceraldehyde + H+ + Nicotinamide adenine dinucleotide - reduced ⇌ Glycerol + Nicotinamide adenine dinucleotide  (cytosol)
   Genes: WP_003618980.1 or WP_040510397.1

14. Glycerol kinase (GLYK), EC 2.7.1.30
   ATP + Glycerol → ADP + Glycerol 3-phosphate + H+  (cytosol)
   Genes: glpK [WP_003619450_1]

15. Glycerol-3-phosphate dehydrogenase (NADP) (G3PD2), EC 1.1.1.94
   Glycerol 3-phosphate + Nicotinamide adenine dinucleotide phosphate ⇌ Dihydroxyacetone phosphate + H+ + Nicotinamide adenine dinucleotide phosphate - reduced  (cytosol)
   Genes: WP_040511622.1

16. Aldehyde dehydrogenase (acetaldehyde, NAD) (ALDD2x), EC 1.2.1.5
   Acetaldehyde + H2O + Nicotinamide adenine dinucleotide → Acetate + 2 H+ + Nicotinamide adenine dinucleotide - reduced  (cytosol)
   Genes: WP_003619236.1 or amaB [WP_003621549_1] or IFJ82_RS03495 [WP_003621955_1]

17. Aldehyde dehydrogenase (acetaldehyde, NADP) (ALDD2y), EC 1.2.1.5
   Acetaldehyde + H2O + Nicotinamide adenine dinucleotide phosphate → Acetate + 2 H+ + Nicotinamide adenine dinucleotide phosphate - reduced  (cytosol)
   Genes: IFJ82_RS03495 [WP_003621955_1]

18. Aldehyde dehydrogenase (propanal, NADP) (ALDD3y)
   H2O + Nicotinamide adenine dinucleotide phosphate + Propanal → 2 H+ + Nicotinamide adenine dinucleotide phosphate - reduced + Propionate (n-C3:0)  (cytosol)
   Genes: IFJ82_RS03495 [WP_003621955_1]

19. Acetate-CoA ligase (ADP-forming) (ACCOAL), EC 6.2.1.13
   ATP + Coenzyme A + Propionate (n-C3:0) → ADP + Phosphate + Propanoyl-CoA  (cytosol)
   Genes: WP_003619712.1

20. Pyruvate synthase (POR3b)
   2-Oxobutanoate + Coenzyme A + Ferredoxin (oxidized form 4:2) ⇌ CO2 + H+ + Propanoyl-CoA + Ferredoxin (reduced form 4:2)  (cytosol)

21. Propanoyl-CoA: succinate CoA-transferase (PPCSCT), EC 2.8.3.1
   Propanoyl-CoA + Succinate → Propionate (n-C3:0) + Succinyl-CoA  (cytosol)
   Genes: IFJ82_RS07095 [WP_003620348_1]

22. Propionate kinase (PPAKr), EC 2.7.2.15
   ADP + Propanoyl phosphate ⇌ ATP + Propionate (n-C3:0)  (cytosol)
   Genes: WP_003617445.1 or WP_040511172.1

23. Phosphate acetyltransferase (PTA2), EC 2.3.1.8
   Phosphate + Propanoyl-CoA → Coenzyme A + Propanoyl phosphate  (cytosol)

24. Aldehyde dehydrogenase (butanal, NAD) (ALDD4)
   Butanal + H2O + Nicotinamide adenine dinucleotide → Butyrate (n-C4:0) + 2 H+ + Nicotinamide adenine dinucleotide - reduced  (cytosol)
   Genes: WP_003619236.1

25. Allantoate amidohydrolase (ALLTAMH), EC 3.5.3.9
   Allantoate + 2 H+ + 2 H2O → CO2 + 2 Ammonium + (-)-Ureidoglycolate  (cytosol)
   Genes: WP_003618282.1 or WP_003619671.1

26. L-fucose isomerase (ARABDI), EC 5.3.1.3
   D Arabinose ⇌ D-Ribulose  (cytosol)
   Genes: WP_040510490.1

27. L-arabinose isomerase (ARAI), EC 5.3.1.4
   L-Arabinose ⇌ L-Ribulose  (cytosol)

28. L-ribulokinase (L-ribulose) (RBK_L1), EC 2.7.1.16
   ATP + L-Ribulose → ADP + H+ + L-Ribulose 5-phosphate  (cytosol)

29. L-ribulose-phosphate 4-epimerase (RBP4E), EC 5.1.3.4
   L-Ribulose 5-phosphate ⇌ D-Xylulose 5-phosphate  (cytosol)
   Genes: WP_040510767.1

30. Arginine deiminase (ARGDr), EC 3.5.3.6
   L-Arginine + H2O → L-Citrulline + Ammonium  (cytosol)
   Genes: WP_003619999.1

31. 3,5-cyclic-nucleotide phosphodiesterase (CDGUNPD)
   H2O + Cyclic diguanosine monophosphate → H+ + 5-Phosphoguanylyl(3->5)guanosine  (cytosol)
   Genes: ntrX [WP_003617957_1] or WP_003620907.1 or WP_003621901.1 or IFJ82_RS04365 [WP_003622250_1]

32. Cytidine hydrolase (CYTDH), EC 3.2.2.8
   Cytidine + H2O → Cytosine + D-Ribose  (cytosol)
   Genes: WP_040511463.1

33. D(-)-tartrate dehydratase (DTARTD), EC 4.2.1.81
   D-tartrate → H2O + Oxaloacetate  (cytosol)
   Genes: WP_003617245.1

34. D-galactose 1-phosphatase (GAL1PPpp), EC 3.1.3.94
   Alpha-D-Galactose 1-phosphate + H2O → D-Galactose + Phosphate  (periplasm)
   Genes: WP_003621374.1

35. L-gulonate reductase (GULNLR), EC 1.1.1.380
   2 Nicotinamide adenine dinucleotide + L-gulonate → D-Fructuronate + 2 Nicotinamide adenine dinucleotide - reduced  (cytosol)

36. Mannonate oxidoreductase (MANAO), EC 1.1.1.57
   D-Mannonate + Nicotinamide adenine dinucleotide ⇌ D-Fructuronate + H+ + Nicotinamide adenine dinucleotide - reduced  (cytosol)
   Genes: WP_003617272.1

37. Hexokinase (D-fructose:ATP) (HEX7), EC 2.7.1.4
   ATP + D-Fructose → ADP + D-Fructose 6-phosphate + H+  (cytosol)
   Genes: IFJ82_RS07395 [WP_003620232_1] or WP_040510736.1

38. Hydroxypyruvate reductase (NADH) (HPYRRx), EC 1.1.1.81
   H+ + Hydroxypyruvate + Nicotinamide adenine dinucleotide - reduced → (R)-Glycerate + Nicotinamide adenine dinucleotide  (cytosol)
   Genes: IFJ82_RS11145 [WP_003619081_1] or WP_003619721.1 or IFJ82_RS08695 [WP_003619751_1] or WP_003621174.1

39. Hydroxypyruvate reductase (NADPH) (HPYRRy), EC 1.1.1.81
   H+ + Hydroxypyruvate + Nicotinamide adenine dinucleotide phosphate - reduced → (R)-Glycerate + Nicotinamide adenine dinucleotide phosphate  (cytosol)
   Genes: IFJ82_RS11145 [WP_003619081_1] or WP_003619721.1 or IFJ82_RS08695 [WP_003619751_1] or WP_003621174.1

40. Acetyl-CoA:hexanoate-CoA transferase (HXCT), EC 2.8.3.8
   Acetyl-CoA + Hexanoate (n-C6:0) → Acetate + Hexanoyl-CoA (n-C6:0CoA)  (cytosol)

41. L-idonate 5-dehydrogenase (IDOND), EC 1.1.1.366
   5-Dehydro-D-gluconate + H+ + Nicotinamide adenine dinucleotide - reduced ⇌ L-Idonate + Nicotinamide adenine dinucleotide  (cytosol)
   Genes: WP_003619708.1

42. L-indonate 5-dehydrogenase (NADP) (IDOND2), EC 1.1.1.264
   5-Dehydro-D-gluconate + H+ + Nicotinamide adenine dinucleotide phosphate - reduced → L-Idonate + Nicotinamide adenine dinucleotide phosphate  (cytosol)
   Genes: WP_003619708.1

43. Ketoinositol reductase (INOSR)
   Myo-Inositol + Nicotinamide adenine dinucleotide phosphate ⇌ H+ + Nicotinamide adenine dinucleotide phosphate - reduced + 2-Inosose  (cytosol)
   Genes: WP_003619715.1

44. B-galactosidase (LACZ), EC 3.2.1.23
   H2O + Lactose → D-Galactose + D-Glucose  (cytosol)
   Genes: WP_003617812.1

45. Galactokinase (GALKr), EC 2.7.1.6
   ATP + D-Galactose ⇌ ADP + Alpha-D-Galactose 1-phosphate + H+  (cytosol)

46. UDPglucose--hexose-1-phosphate uridylyltransferase (UGLT), EC 2.7.7.12
   Alpha-D-Galactose 1-phosphate + UDPglucose ⇌ D-Glucose 1-phosphate + UDPgalactose  (cytosol)

47. Phosphoglucomutase (PGMT), EC 5.4.2.5
   D-Glucose 1-phosphate ⇌ D-Glucose 6-phosphate  (cytosol)
   Genes: WP_003618251.1 or WP_003619969.1

48. Alpha,alpha-trehalose-phosphate synthase (UDP-forming) (TRE6PS), EC 2.4.1.15
   D-Glucose 6-phosphate + UDPglucose → H+ + Alpha,alpha'-Trehalose 6-phosphate + UDP  (cytosol)
   Genes: IFJ82_RS14860 [WP_003617447_1]

49. Trehalose-phosphatase (TRE6PP), EC 3.1.3.12
   H2O + Alpha,alpha'-Trehalose 6-phosphate → Phosphate + Trehalose  (cytosol)
   Genes: WP_003617445.1 or IFJ82_RS14860 [WP_003617447_1]

50. Maltose trehalose isomerase (MTI), EC 5.4.99.16
   Trehalose ⇌ Maltose  (cytosol)

51. Amylomaltase (maltotriose) (AMALT1), EC 2.4.1.25
   Maltose + Maltotriose → D-Glucose + Maltotetraose  (cytosol)
   Genes: WP_003619964.1

52. Amylomaltase (maltotetraose) (AMALT2), EC 2.4.1.25
   Maltose + Maltotetraose → D-Glucose + Maltopentaose  (cytosol)
   Genes: WP_003619964.1

53. Amylomaltase (maltopentaose) (AMALT3), EC 2.4.1.25
   Maltose + Maltopentaose → D-Glucose + Maltohexaose  (cytosol)
   Genes: WP_003619964.1

54. Amylomaltase (maltohexaose) (AMALT4), EC 2.4.1.25
   Maltose + Maltohexaose → D-Glucose + Maltoheptaose  (cytosol)
   Genes: WP_003619964.1

55. Maltooligosyltrehalose synthase (maltoheptaose) (MOTS4)
   Maltoheptaose → Maltopentaosyltrehalose  (cytosol)
   Genes: WP_003619963.1

56. Maltooligosyltrehalose trehalohydrolase (maltopentaosyltrehalose) (MOTH4)
   H2O + Maltopentaosyltrehalose → Maltopentaose + Trehalose  (cytosol)
   Genes: WP_003619965.1

57. Maltooligosyltrehalose synthase (maltopentaose) (MOTS2)
   Maltopentaose → Maltotriosyltrehalose  (cytosol)
   Genes: WP_003619963.1

58. Maltooligosyltrehalose trehalohydrolase (maltotriosyltrehalose) (MOTH2)
   H2O + Maltotriosyltrehalose → Maltotriose + Trehalose  (cytosol)
   Genes: WP_003619965.1

59. Alpha,alpha-trehalase (TREH), EC 3.2.1.28
   H2O + Trehalose → 2 D-Glucose  (cytosol)
   Genes: WP_080545389.1

60. Maltooligosyltrehalose synthase (maltohexaose) (MOTS3)
   Maltohexaose → Maltotetraosyltrehalose  (cytosol)
   Genes: WP_003619963.1

61. Maltooligosyltrehalose trehalohydrolase (maltotetraosyltrehalose) (MOTH3)
   H2O + Maltotetraosyltrehalose → Maltotetraose + Trehalose  (cytosol)
   Genes: WP_003619965.1

62. Maltooligosyltrehalose synthase (maltotetraose) (MOTS1)
   Maltotetraose → Maltosyltrehalose  (cytosol)
   Genes: WP_003619963.1

63. Maltooligosyltrehalose trehalohydrolase (maltosyltrehalose) (MOTH1)
   H2O + Maltosyltrehalose → Maltose + Trehalose  (cytosol)
   Genes: WP_003619965.1

64. UDPglucose 4-epimerase (UDPG4E), EC 5.1.3.2
   UDPglucose ⇌ UDPgalactose  (cytosol)
   Genes: WP_003616658.1 or WP_003617738.1 or WP_003619309.1 or WP_003619926.1

65. B-galactosidase (LACZpp), EC 3.2.1.23
   H2O + Lactose → D-Galactose + D-Glucose  (periplasm)
   Genes: WP_003617812.1

66. Lactaldehyde dehydrogenase (LCADi), EC 1.2.1.22
   H2O + L-Lactaldehyde + Nicotinamide adenine dinucleotide → 2 H+ + L-Lactate + Nicotinamide adenine dinucleotide - reduced  (cytosol)
   Genes: aldA [WP_003617932_1] or WP_003618980.1 or WP_003619236.1 or IFJ82_RS03495 [WP_003621955_1]

67. Malate decarboxylating oxidoreductase (decarboxylating) (MALDDH), EC 1.1.1.83
   D-Malate + Nicotinamide adenine dinucleotide → CO2 + Nicotinamide adenine dinucleotide - reduced + Pyruvate  (cytosol)

68. 2-methylcitrate dehydratase (MCITD), EC 4.2.1.79
   2-Methylcitrate → Cis-2-Methylaconitate + H2O  (cytosol)

69. 2-methylisocitrate dehydratase (MICITDr), EC 4.2.1.99
   Cis-2-Methylaconitate + H2O ⇌ Methylisocitrate  (cytosol)
   Genes: acnA [WP_003617010_1]

70. D-mannonate hydrolyase (MNNH), EC 4.2.1.8
   D-Mannonate → 2-Dehydro-3-deoxy-D-gluconate + H2O  (cytosol)

71. Phosphoglycolate phosphatase (PGLYCP), EC 3.1.3.18
   2-Phosphoglycolate + H2O → Glycolate + Phosphate  (cytosol)
   Genes: WP_003616754.1 or IFJ82_RS11930 [WP_003618310_1] or WP_003618391.1

72. Phosphomannomutase (PMANM), EC 5.4.2.8
   D-Mannose 1-phosphate ⇌ D-Mannose 6-phosphate  (cytosol)
   Genes: WP_003620071.1 or WP_040510296.1

73. Taurine dioxygenase (TAUDO), EC 1.14.11.17
   2-Oxoglutarate + O2 + Taurine → Aminoacetaldehyde + CO2 + H+ + Sulfite + Succinate  (cytosol)
   Genes: WP_080545421.1

74. Alpha,alpha-trehalase (periplasm) (TREHpp), EC 3.2.1.28
   H2O + Trehalose → 2 D-Glucose  (periplasm)
   Genes: WP_080545389.1

75. Uridine hydrolase (URIH), EC 3.2.2.3
   H2O + Uridine → D-Ribose + Uracil  (cytosol)
   Genes: WP_040511463.1

76. Xylose isomerase (XYLI1), EC 5.3.1.5
   D-Xylose ⇌ D-Xylulose  (cytosol)

77. Xylulokinase (XYLK), EC 2.7.1.17
   ATP + D-Xylulose → ADP + H+ + D-Xylulose 5-phosphate  (cytosol)
   Genes: WP_003622161.1

Genes: WP_003619446.1, WP_003619721.1, WP_003621174.1, WP_003619706.1, WP_003618123.1, WP_003619712.1, WP_040510689.1, WP_040511463.1, nagA, WP_003618980.1, WP_040510397.1, WP_003619236.1, amaB, IFJ82_RS03495, WP_003618282.1, WP_003619671.1, WP_003619964.1, WP_040510490.1, WP_003619999.1, ntrX, WP_003620907.1, WP_003621901.1, IFJ82_RS04365, WP_003617245.1, WP_040511622.1, IFJ82_RS08600, WP_040511862.1, WP_003621374.1, glpK, WP_003617310.1, WP_003620875.1, IFJ82_RS07395, WP_040510736.1, IFJ82_RS11145, IFJ82_RS08695, WP_003619708.1, WP_003619715.1, WP_003617812.1, aldA, WP_003616810.1, WP_003617272.1, acnA, WP_003619965.1, WP_003619963.1, WP_003616754.1, IFJ82_RS11930, WP_003618391.1, WP_003618251.1, WP_003619969.1, WP_003620071.1, WP_040510296.1, WP_003617445.1, WP_040511172.1, IFJ82_RS07095, IFJ82_RS02465, IFJ82_RS03610, WP_040510767.1, WP_080545421.1, IFJ82_RS14860, WP_080545389.1, WP_003616658.1, WP_003617738.1, WP_003619309.1, WP_003619926.1, WP_003622161.1